Pathway: Lysine biosynthesis - Plesiomonas shigelloides
KEGG pathway pshi00300
Organism: Plesiomonas shigelloides (Prokaryotes > Bacteria > Enterobacteria > Plesiomonas)
Genes are placed on KEGG's reference pathway by orthology. The organism may not use every step.
Only part of this genome's gene assignments is listed here.
Class: Metabolism > Amino acid metabolism

Lysine biosynthesis, succinyl-DAP pathway, aspartate => lysine (module M00016, complete in this genome):
(1) L-Aspartate => 4-Phospho-L-aspartate. ATP + L-Aspartate <=> ADP + 4-Phospho-L-aspartate (R00480, EC 2.7.2.4). Catalysed by aspartate kinase: lysC (SAMEA2665130_2992); bifunctional aspartokinase / homoserine dehydrogenase 1: thrA (SAMEA2665130_2630); bifunctional aspartokinase / homoserine dehydrogenase 2: metL (SAMEA2665130_2843).
(2) 4-Phospho-L-aspartate => L-Aspartate 4-semialdehyde. L-Aspartate 4-semialdehyde + Orthophosphate + NADP+ <=> 4-Phospho-L-aspartate + NADPH + H+ (R02291, EC 1.2.1.11). Catalysed by aspartate-semialdehyde dehydrogenase: asd (SAMEA2665130_0162).
(3) L-Aspartate 4-semialdehyde => (2S,4S)-4-Hydroxy-2,3,4,5-tetrahydrodipicolinate. L-Aspartate 4-semialdehyde + Pyruvate <=> (2S,4S)-4-Hydroxy-2,3,4,5-tetrahydrodipicolinate + H2O (R10147, EC 4.3.3.7). Catalysed by 4-hydroxy-tetrahydrodipicolinate synthase: dapA (SAMEA2665130_0691).
(4) (2S,4S)-4-Hydroxy-2,3,4,5-tetrahydrodipicolinate => 2,3,4,5-Tetrahydrodipicolinate. 2,3,4,5-Tetrahydrodipicolinate + NAD+ + H2O <=> (2S,4S)-4-Hydroxy-2,3,4,5-tetrahydrodipicolinate + NADH + H+ (R04198, EC 1.17.1.8). Catalysed by 4-hydroxy-tetrahydrodipicolinate reductase: dapB (SAMEA2665130_2579). Alternatively: 2,3,4,5-Tetrahydrodipicolinate + NADP+ + H2O <=> (2S,4S)-4-Hydroxy-2,3,4,5-tetrahydrodipicolinate + NADPH + H+ (R04199, EC 1.17.1.8). Catalysed by 4-hydroxy-tetrahydrodipicolinate reductase: dapB.
(5) 2,3,4,5-Tetrahydrodipicolinate => N-Succinyl-2-L-amino-6-oxoheptanedioate. Succinyl-CoA + 2,3,4,5-Tetrahydrodipicolinate + H2O <=> CoA + N-Succinyl-2-L-amino-6-oxoheptanedioate (R04365, EC 2.3.1.117). Catalysed by 2,3,4,5-tetrahydropyridine-2,6-dicarboxylate N-succinyltransferase: dapD (SAMEA2665130_2494).
(6) N-Succinyl-2-L-amino-6-oxoheptanedioate <=> N-Succinyl-LL-2,6-diaminoheptanedioate. N-Succinyl-LL-2,6-diaminoheptanedioate + 2-Oxoglutarate <=> N-Succinyl-2-L-amino-6-oxoheptanedioate + L-Glutamate (R04475, EC 2.6.1.17). Catalysed by acetylornithine/N-succinyldiaminopimelate aminotransferase: argD_1 (SAMEA2665130_0250), argD_2 (SAMEA2665130_2373).
(7) N-Succinyl-LL-2,6-diaminoheptanedioate => LL-2,6-Diaminoheptanedioate. N-Succinyl-LL-2,6-diaminoheptanedioate + H2O <=> Succinate + LL-2,6-Diaminoheptanedioate (R02734, EC 3.5.1.18). Catalysed by succinyl-diaminopimelate desuccinylase: dapE (SAMEA2665130_0699).
(8) LL-2,6-Diaminoheptanedioate <=> meso-2,6-Diaminoheptanedioate (R02735, EC 5.1.1.7). Catalysed by diaminopimelate epimerase: dapF (SAMEA2665130_2967).
(9) meso-2,6-Diaminoheptanedioate => L-Lysine. meso-2,6-Diaminoheptanedioate <=> L-Lysine + CO2 (R00451, EC 4.1.1.20). Catalysed by diaminopimelate decarboxylase: lysA (SAMEA2665130_2968).

Further reactions:
* meso-2,6-Diaminoheptanedioate => UDP-N-acetylmuramoyl-L-alanyl-gamma-D-glutamyl-meso-2,6-diaminopimelate. ATP + UDP-N-acetylmuramoyl-L-alanyl-D-glutamate + meso-2,6-Diaminoheptanedioate <=> ADP + Orthophosphate + UDP-N-acetylmuramoyl-L-alanyl-gamma-D-glutamyl-meso-2,6-diaminopimelate (R02788, EC 6.3.2.13). Catalysed by UDP-N-acetylmuramoyl-L-alanyl-D-glutamate--2,6-diaminopimelate ligase: murE (SAMEA2665130_0383).
* UDP-N-acetylmuramoyl-L-alanyl-gamma-D-glutamyl-meso-2,6-diaminopimelate => UDP-N-acetylmuramoyl-L-alanyl-D-glutamyl-6-carboxy-L-lysyl-D-alanyl-D-alanine. ATP + UDP-N-acetylmuramoyl-L-alanyl-gamma-D-glutamyl-meso-2,6-diaminopimelate + D-Alanyl-D-alanine <=> ADP + Orthophosphate + UDP-N-acetylmuramoyl-L-alanyl-D-glutamyl-6-carboxy-L-lysyl-D-alanyl-D-alanine (R04617, EC 6.3.2.10). Catalysed by UDP-N-acetylmuramoyl-tripeptide--D-alanyl-D-alanine ligase: murF (SAMEA2665130_0384).
* L-Homoserine <=> L-Aspartate 4-semialdehyde. L-Homoserine + NAD+ <=> L-Aspartate 4-semialdehyde + NADH + H+ (R01773, EC 1.1.1.3). Catalysed by bifunctional aspartokinase / homoserine dehydrogenase 1: thrA; bifunctional aspartokinase / homoserine dehydrogenase 2: metL.
* L-Homoserine <=> L-Aspartate 4-semialdehyde. L-Homoserine + NADP+ <=> L-Aspartate 4-semialdehyde + NADPH + H+ (R01775, EC 1.1.1.3). Catalysed by bifunctional aspartokinase / homoserine dehydrogenase 1: thrA; bifunctional aspartokinase / homoserine dehydrogenase 2: metL.

Modules complete in this genome:
* Lysine biosynthesis, succinyl-DAP pathway, aspartate => lysine (M00016)
